# Cell cycle organisation > cytokinesis > cell-plate formation > SNARE cell-plate vesicle fusion complex > Qb-SNARE component NPSN11

Organism: Solanum tuberosum
Source: MapMan bin assignment (PLAZA 5.0)

Genes assigned to this bin (1):
- LOC102585527 (novel plant SNARE 11)

Identifier: 13.4.2.3.2
Parent bin: Cell cycle organisation > cytokinesis > cell-plate formation > SNARE cell-plate vesicle fusion complex
